Type III secretion system in Candidatus Syntrophocurvum alkaliphilum

Genome GCF_009734445.1 (Clostridia); 6 of 37 orthologous groups present.

- MltE, Lytic murein transglycosylase or regulatory protein (may contain LysM/invasin domain), includes type III secretion system proteins IagB/IpgF/YsaH (COG0741): SYNTR_RS07830 (WP_156203990.1, 188 aa)
- SctL, Flagellar biosynthesis/Type III secretion system stator protein FliH/YscL/OrgB/HrpE, SctL family (COG1317): SYNTR_RS02770 (WP_197079166.1, 267 aa)
- SctN, Flagellar biosynthesis/Type III secretion system ATPase FliI/YscN/InvC/EscN, SctN family (COG1157): SYNTR_RS02775 (WP_156204673.1, 440 aa)
- SctQ, Flagellar biosynthesis/Type III secretion system protein FliN/YscQ/SpaO/HrcQ, SctQ family (COG1886): SYNTR_RS02825 (WP_156203098.1, 403 aa)
- YlqH, Type III secretion system substrate exporter, FlhB-like (COG2257): SYNTR_RS06670 (WP_156203790.1, 92 aa)
- YopM, Type III secretion system effector YopM, contains leucine-rich repeats (COG4886): SYNTR_RS05730 (WP_156203626.1, 1084 aa), SYNTR_RS09210 (WP_197079093.1, 221 aa)
Not found in this genome: FlgN (COG3418), LcrH (COG6021), LcrQ (COG6030), SctA (COG6009), SctB (COG6010), SctD (COG6011), SctE (COG5613), SctF (COG6012), SctG (COG3126), SctI (COG6013), SctJ (COG4669), SctK (COG6014), SctO (COG6015), SctP (COG6016), SctR (COG4790), SctS (COG4794), SctT (COG4791), SctU (COG4792), SctV (COG4789), SctW (COG6017), SycN (COG6023), TyeA (COG6024), YopE (COG6025), YopH (COG5599), YopP (COG6026), YopR (COG6028), YopT (COG6029), YscB (COG6020), YscE (COG6019), YscG (COG6018), YscX (COG6022)
